Organism: Streptomyces aurantiacus JA 4570. Proteins placed by automatic annotation (unreviewed entries).

Sub-pathway: L-kynurenine from L-tryptophan
Step 1 of 2: tryptophan 2,3-dioxygenase (EC 1.13.11.11). Genes: kynA (STRAU_0603, S3ZT41)
  L-tryptophan + O2 = N-formyl-L-kynurenine [RHEA:24536]

Pathway: L-tryptophan degradation via kynurenine pathway (amino-acid degradation) in Streptomyces aurantiacus JA 4570.
